One subsystem of Corynebacterium-Pseudopelargi (paromita98/RECONSTRUCTION-OF-GENOME-SCALE-METABOLIC-MODEL), a genome-scale metabolic model of Corynebacterium pseudopelargi: 24 reactions and 8 genes.

1. 2,5-dioxopentanoate:NADP+ 5-oxidoreductase, EC 1.2.1.26
   H2O + NADP + 2,5-Dioxopentanoate <=> 2 H+ + 2-Oxoglutarate + NADPH  (cytosol)
   Genes: NZ_CP033898_1_149869_148412 or NZ_CP033898_1_1668525_1667101 or NZ_CP033898_1_1733882_1732407 or NZ_CP033898_1_1740714_1742144

2. Acetaldehyde:NAD+ oxidoreductase, EC 1.2.1.5
   H2O + NAD + Acetaldehyde => 2 H+ + NADH + Acetate  (cytosol)
   Genes: NZ_CP033898_1_149869_148412 or NZ_CP033898_1_1668525_1667101 or NZ_CP033898_1_1733882_1732407 or NZ_CP033898_1_1740714_1742144

3. 3-aminopropanal:NAD+ oxidoreductase, EC 1.2.1.5
   2 H+ + NADH + beta-Alanine <=> H2O + NAD + 3-Aminopropanal  (cytosol)
   Genes: NZ_CP033898_1_149869_148412 or NZ_CP033898_1_1668525_1667101 or NZ_CP033898_1_1733882_1732407 or NZ_CP033898_1_1740714_1742144

4. D-Glyceraldehyde:NAD+ oxidoreductase, EC 1.2.1.3, 1.1.1.70
   H2O + NAD + D-Glyceraldehyde => 2 H+ + NADH + Glycerate  (cytosol)
   Genes: NZ_CP033898_1_149869_148412 or NZ_CP033898_1_1668525_1667101 or NZ_CP033898_1_1733882_1732407 or NZ_CP033898_1_1740714_1742144

5. 4-Aminobutyraldehyde:NAD+ oxidoreductase, EC 1.2.1.3, 1.1.1.70
   H2O + NADP + 4-Aminobutanal => 2 H+ + NADPH + GABA  (cytosol)
   Genes: NZ_CP033898_1_149869_148412 or NZ_CP033898_1_1668525_1667101 or NZ_CP033898_1_1733882_1732407 or NZ_CP033898_1_1740714_1742144

6. 4-aminobutanal:NAD+ 1-oxidoreductase, EC 1.2.1.3, 1.1.1.70
   H2O + NAD + 4-Aminobutanal => 2 H+ + NADH + GABA  (cytosol)
   Genes: NZ_CP033898_1_149869_148412 or NZ_CP033898_1_1668525_1667101 or NZ_CP033898_1_1733882_1732407 or NZ_CP033898_1_1740714_1742144

7. Indole-3-acetaldehyde:NAD+ oxidoreductase, EC 1.2.1.3, 1.1.1.70
   H2O + NAD + Indoleacetaldehyde <=> 2 H+ + NADH + Indoleacetate  (cytosol)
   Genes: NZ_CP033898_1_149869_148412 or NZ_CP033898_1_1668525_1667101 or NZ_CP033898_1_1733882_1732407 or NZ_CP033898_1_1740714_1742144

8. 2-Propyn-1-al:NAD+ oxidoreductase, EC 1.2.1.3, 1.1.1.70
   H2O + NAD + 2-Propyn-1-al <=> 2 H+ + NADH + Propynoate  (cytosol)
   Genes: NZ_CP033898_1_149869_148412 or NZ_CP033898_1_1668525_1667101 or NZ_CP033898_1_1733882_1732407 or NZ_CP033898_1_1740714_1742144

9. D-Glucuronolactone:NAD+ oxidoreductase, EC 1.2.1.3, 1.1.1.70
   2 H2O + NAD + Glucurone => 3 H+ + NADH + D-Glucarate  (cytosol)
   Genes: NZ_CP033898_1_149869_148412 or NZ_CP033898_1_1668525_1667101 or NZ_CP033898_1_1733882_1732407 or NZ_CP033898_1_1740714_1742144

10. 4-Trimethylammoniobutanal:NAD+ 1-oxidoreductase, EC 1.2.1.47
   H2O + NAD + 4-Trimethylammoniobutanal <=> 2 H+ + NADH + gamma-butyrobetaine  (cytosol)
   Genes: NZ_CP033898_1_149884_148424 or NZ_CP033898_1_1668525_1667101 or NZ_CP033898_1_1733825_1732392 or NZ_CP033898_1_1740723_1742165

11. 3,4-Dihydroxyphenylacetaldehyde:NAD+ oxidoreductase, EC 1.2.1.29
   H2O + NAD + Protocatechuatealdehyde <=> 2 H+ + NADH + Homoprotocatechuate  (cytosol)
   Genes: NZ_CP033898_1_149869_148412 or NZ_CP033898_1_1668525_1667101 or NZ_CP033898_1_1733882_1732407 or NZ_CP033898_1_1740702_1742135

12. (S)-Methylmalonate semialdehyde:NAD+ oxidoreductase, EC 1.2.1.3, 1.1.1.70
   H2O + NAD + 3-Oxo-2-methylpropanoate <=> 2 H+ + NADH + Methylmalonate  (cytosol)
   Genes: NZ_CP033898_1_149869_148412 or NZ_CP033898_1_1668525_1667101 or NZ_CP033898_1_1733882_1732407 or NZ_CP033898_1_1740714_1742144

13. Imidazole acetaldehyde:NAD+ oxidoreductase, EC 1.2.1.3, 1.1.1.70
   H2O + NAD + Imidazole acetaldehyde <=> 2 H+ + NADH + 4-Imidazoleacetate  (cytosol)
   Genes: NZ_CP033898_1_149869_148412 or NZ_CP033898_1_1668525_1667101 or NZ_CP033898_1_1733882_1732407 or NZ_CP033898_1_1740714_1742144

14. 3alpha,7alpha-Dihydroxy-5beta-cholestan-26-al:NAD+ oxidoreductase, EC 1.2.1.3, 1.1.1.70
   H2O + NAD + 3alpha,7alpha-Dihydroxy-5beta-cholestan-26-al <=> 2 H+ + NADH + 3alpha,7alpha-Dihydroxy-5beta-cholestanate  (cytosol)
   Genes: NZ_CP033898_1_149869_148412 or NZ_CP033898_1_1668525_1667101 or NZ_CP033898_1_1733882_1732407 or NZ_CP033898_1_1740714_1742144

15. 3,4-Dihydroxymandelaldehyde:NAD+ oxidoreductase, EC 1.2.1.5
   H2O + NAD + 3,4-Dihydroxymandelaldehyde <=> 2 H+ + NADH + Dihydroxymandelic acid  (cytosol)
   Genes: NZ_CP033898_1_149869_148412 or NZ_CP033898_1_1668525_1667101 or NZ_CP033898_1_1733882_1732407 or NZ_CP033898_1_1740714_1742144

16. 3-Methoxy-4-hydroxyphenylglycolaldehyde:NAD+ oxidoreductase, EC 1.2.1.5
   H2O + NAD + 3-Methoxy-4-hydroxyphenylglycolaldehyde <=> 2 H+ + NADH + Vanillylmandelic acid  (cytosol)
   Genes: NZ_CP033898_1_149869_148412 or NZ_CP033898_1_1668525_1667101 or NZ_CP033898_1_1733882_1732407 or NZ_CP033898_1_1740714_1742144

17. 5-Hydroxyindoleacetaldehyde:NAD+ oxidoreductase, EC 1.2.1.3, 1.1.1.70
   H2O + NAD + 5-Hydroxyindoleacetaldehyde <=> 2 H+ + NADH + 5-Hydroxyindoleacetate  (cytosol)
   Genes: NZ_CP033898_1_149869_148412 or NZ_CP033898_1_1668525_1667101 or NZ_CP033898_1_1733882_1732407 or NZ_CP033898_1_1740714_1742144

18. N4-Acetylaminobutanal:NAD+ oxidoreductase, EC 1.2.1.3, 1.1.1.70
   H2O + NAD + N4-Acetylaminobutanal <=> 2 H+ + NADH + 4-Acetamidobutanoate  (cytosol)
   Genes: NZ_CP033898_1_149869_148412 or NZ_CP033898_1_1668525_1667101 or NZ_CP033898_1_1733882_1732407 or NZ_CP033898_1_1740714_1742144

19. Chloroacetaldehyde:NAD+ oxidoreductase, EC 1.2.1.3, 1.1.1.70
   H2O + NAD + 2-Chloroethanal <=> 2 H+ + NADH + Chloroacetic acid  (cytosol)
   Genes: NZ_CP033898_1_149869_148412 or NZ_CP033898_1_1668525_1667101 or NZ_CP033898_1_1733882_1732407 or NZ_CP033898_1_1740714_1742144

20. taurine:pyruvate aminotransferase, EC 2.6.1.77
   Pyruvate + Taurine <=> L-Alanine + Sulfoacetaldehyde  (cytosol)

21. Aldehyde:NAD+ oxidoreductase, EC 1.2.1.3, 1.1.1.70
   H2O + NAD + Perillaldehyde <=> 2 H+ + NADH + Perillic acid  (cytosol)
   Genes: NZ_CP033898_1_149869_148412 or NZ_CP033898_1_1668525_1667101 or NZ_CP033898_1_1733882_1732407 or NZ_CP033898_1_1740714_1742144

22. 1-octanal dehydrogenase (NAD+), EC 1.2.1.3, 1.1.1.70
   H2O + NAD + octanal <=> 2 H+ + NADH + octanoate  (cytosol)
   Genes: NZ_CP033898_1_149869_148412 or NZ_CP033898_1_1668525_1667101 or NZ_CP033898_1_1733882_1732407 or NZ_CP033898_1_1740714_1742144

23. fatty aldehyde dehydrogenase, EC 1.2.1.3, 1.1.1.70
   H2O + NAD + 1-Octanal <=> 2 H+ + NADH + octanoate  (cytosol)
   Genes: NZ_CP033898_1_149869_148412 or NZ_CP033898_1_1668525_1667101 or NZ_CP033898_1_1733882_1732407 or NZ_CP033898_1_1740714_1742144

24. 3-Butyn-1-al:NAD+ oxidoreductase, EC 1.2.1.3, 1.1.1.70
   H2O + NAD + 3-Butyn-1-al <=> 2 H+ + NADH + 3-Butynoate  (cytosol)
   Genes: NZ_CP033898_1_149869_148412 or NZ_CP033898_1_1668525_1667101 or NZ_CP033898_1_1733882_1732407 or NZ_CP033898_1_1740714_1742144

Subsystem: hypotaurine degradation